Protoporphyrin-IX biosynthesis in Hoyosella subflava DQS3-9A1

Class: Porphyrin-containing compound metabolism. Proteins placed by automatic annotation (unreviewed entries).

Sub-pathway: 5-aminolevulinate from L-glutamyl-tRNA(Glu)
Step 1 of 2: glutamyl-tRNA reductase (EC 1.2.1.70). Genes: hemA (AS9A_0641, F6EKC4)
  (S)-4-amino-5-oxopentanoate + tRNA(Glu) + NADP(+) = L-glutamyl-tRNA(Glu) + NADPH + H(+) [RHEA:12344]
Step 2 of 2: glutamate-1-semialdehyde 2,1-aminomutase (EC 5.4.3.8). Genes: hemL (AS9A_0359, F6EGZ4)
  (S)-4-amino-5-oxopentanoate = 5-aminolevulinate [RHEA:14265]

Sub-pathway: coproporphyrinogen-III from 5-aminolevulinate
Step 1 of 4: porphobilinogen synthase (EC 4.2.1.24). Genes: hemB (AS9A_0644, F6EKC7)
  2 5-aminolevulinate = porphobilinogen + 2 H2O + H(+) [RHEA:24064]
Step 4 of 4: uroporphyrinogen decarboxylase (EC 4.1.1.37). Genes: hemE (AS9A_1780, F6ELH9)
  uroporphyrinogen III + 4 H(+) = coproporphyrinogen III + 4 CO2 [RHEA:19865]
